Ribosome 30S subunit in Candidatus Neptunochlamydia REUL1

Genome GCF_963457595.1 (Chlamydiota); 21 of 21 orthologous groups present.

- RpsA, Ribosomal protein S1 (COG0539): R2I63_RS08040 (WP_316356570.1, 567 aa)
- RpsB, Ribosomal protein S2 (COG0052): R2I63_RS04755 (WP_316359404.1, 257 aa)
- RpsC, Ribosomal protein S3 (COG0092): R2I63_RS04035 (WP_316359127.1, 209 aa)
- RpsD, Ribosomal protein S4 or related protein (COG0522): R2I63_RS03055 (WP_316358706.1, 206 aa)
- RpsE, Ribosomal protein S5 (COG0098): R2I63_RS03985 (WP_316359742.1, 163 aa)
- RpsF, Ribosomal protein S6 (COG0360): R2I63_RS07875 (WP_316356483.1, 113 aa)
- RpsG, Ribosomal protein S7 (COG0049): R2I63_RS04280 (WP_316359224.1, 157 aa)
- RpsH, Ribosomal protein S8 (COG0096): R2I63_RS04000 (WP_316359113.1, 131 aa)
- RpsI, Ribosomal protein S9 (COG0103): R2I63_RS02365 (WP_316358416.1, 131 aa)
- RpsJ, Ribosomal protein S10 (COG0051): R2I63_RS04290 (WP_316359229.1, 111 aa)
- RpsK, Ribosomal protein S11 (COG0100): R2I63_RS03965 (WP_316359103.1, 136 aa)
- RpsL, Ribosomal protein S12 (COG0048): R2I63_RS04275 (WP_316359753.1, 123 aa)
- RpsM, Ribosomal protein S13 (COG0099): R2I63_RS03970 (WP_316359104.1, 124 aa)
- RpsN, Ribosomal protein S14 (COG0199): R2I63_RS07415 (WP_316356316.1, 101 aa)
- RpsO, Ribosomal protein S15P/S13E (COG0184): R2I63_RS02280 (WP_316358390.1, 89 aa), R2I63_RS02490 (WP_316358462.1, 169 aa), R2I63_RS09605 (WP_316357258.1, 169 aa)
- RpsP, Ribosomal protein S16 (COG0228): R2I63_RS02235 (WP_316358368.1, 106 aa)
- RpsQ, Ribosomal protein S17 (COG0186): R2I63_RS04020 (WP_316359122.1, 82 aa)
- RpsR, Ribosomal protein S18 (COG0238): R2I63_RS07880 (WP_316356485.1, 78 aa)
- RpsS, Ribosomal protein S19 (COG0185): R2I63_RS04045 (WP_316359134.1, 87 aa)
- RpsT, Ribosomal protein S20 (COG0268): R2I63_RS05760 (WP_316355705.1, 96 aa)
- RpsU, Ribosomal protein S21 (COG0828): R2I63_RS06895 (WP_316356119.1, 61 aa)
